Arginine biosynthesis in Candidatus Vesicomyosocius okutanii HA

Genome GCF_000010405.1 (Gammaproteobacteria); 11 of 12 orthologous groups present.

- ArgA, N-acetylglutamate synthase (COG1246; EC 2.3.1.1): COSY_RS02410 (WP_011929873.1, 141 aa)
  L-glutamate + acetyl-CoA = N-acetyl-L-glutamate + CoA + H(+)
- ArgJ, Glutamate N-acetyltransferase (ornithine transacetylase) (COG1364; EC 2.3.1.1;EC 2.3.1.35): COSY_RS03290 (WP_011930037.1, 405 aa)
  L-glutamate + acetyl-CoA = N-acetyl-L-glutamate + CoA + H(+); N(2)-acetyl-L-ornithine + L-glutamate = N-acetyl-L-glutamate + L-ornithine
- ArgB, N-acetylglutamate kinase (COG0548; EC 2.7.2.8): COSY_RS01100 (WP_011929623.1, 309 aa)
  N-acetyl-L-glutamate + ATP = N-acetyl-L-glutamyl 5-phosphate + ADP
- ArgC, N-acetyl-gamma-glutamylphosphate reductase (COG0002; EC 1.2.1.38): COSY_RS04840 (WP_011930328.1, 340 aa)
  N-acetyl-L-glutamate 5-semialdehyde + phosphate + NADP(+) = N-acetyl-L-glutamyl 5-phosphate + NADPH + H(+)
- ArgD, Acetylornithine aminotransferase (COG4992; EC 2.6.1.11;EC 2.6.1.17): COSY_RS02080 (WP_011929808.1, 385 aa)
  N(2)-acetyl-L-ornithine + 2-oxoglutarate = N-acetyl-L-glutamate 5-semialdehyde + L-glutamate; N-succinyl-(2S,6S)-2,6-diaminopimelate + 2-oxoglutarate = (S)-2-succinylamino-6-oxoheptanedioate + L-glutamate
- ArgE, Acetylornithine deacetylase (COG0624; EC 3.5.1.16): COSY_RS01285 (WP_011929659.1, 376 aa)
  N(2)-acetyl-L-ornithine + H2O = L-ornithine + acetate
- CarA, Carbamoylphosphate synthase small subunit (COG0505; EC 6.3.5.5): COSY_RS04030 (WP_011930176.1, 373 aa)
  hydrogencarbonate + L-glutamine + 2 ATP + H2O = carbamoyl phosphate + L-glutamate + 2 ADP + phosphate + 2 H(+)
- CarB, Carbamoylphosphate synthase large subunit (COG0458; EC 6.3.5.5): COSY_RS04020 (WP_011930174.1, 1068 aa)
  hydrogencarbonate + L-glutamine + 2 ATP + H2O = carbamoyl phosphate + L-glutamate + 2 ADP + phosphate + 2 H(+)
- ArgF, Ornithine carbamoyltransferase (COG0078; EC 2.1.3.3): COSY_RS02075 (WP_011929807.1, 299 aa)
  carbamoyl phosphate + L-ornithine = L-citrulline + phosphate + H(+)
- ArgG, Argininosuccinate synthase (COG0137; EC 6.3.4.5): COSY_RS00760 (WP_011929558.1, 403 aa)
  L-citrulline + L-aspartate + ATP = 2-(N(omega)-L-arginino)succinate + AMP + diphosphate + H(+)
- ArgH, Argininosuccinate lyase (COG0165; EC 4.3.2.1): COSY_RS03585 (WP_011930096.1, 480 aa)
  2-(N(omega)-L-arginino)succinate = fumarate + L-arginine
Not found in this genome: ArgD (COG0160)
